Aminosugar metabolism in Ruminococcus bromii ERR1022486
Subsystem of AGORA2 Ruminococcus bromii ERR1022486, a genome-scale metabolic model of Ruminococcus bromii ERR1022486, version 2.01. It holds 8 reactions and 11 genes.

1. Hexosaminidase (AHEXASE3), EC 3.2.1.52
   N,N-diacetylchitobiose + H2O <=> 2 N-acetyl-D-glucosamine  (cytosol)
   Genes: ERR1022486.contigs.RAST.CDS.938 or ERR1022486.contigs.RAST.CDS.830
   MetaNetX MNXR5635

2. CDPglucose 4,6-hydro-lyase (CDPGHL), EC 4.2.1.45
   CDPglucose => CDP-4-dehydro-6-deoxy-D-glucose + H2O  (cytosol)
   Genes: ERR1022486.contigs.RAST.CDS.1537
   MetaNetX MNXR15051

3. Glutamine-Fructose-6-Phosphate Transaminase (GF6PTA), EC 2.6.1.16
   D-Fructose 6-phosphate + L-glutamine => D-Glucosamine 6-phosphate + L-glutamate  (cytosol)
   Genes: ERR1022486.contigs.RAST.CDS.1502
   MetaNetX MNXR100107

4. UDP-N-Acetylglucosamine Diphosphorylase (UAGDP), EC 2.7.7.23
   N-Acetyl-D-glucosamine 1-phosphate + H+ + UTP => Diphosphate + UDP-N-acetyl-alpha-D-glucosamine(2-)  (cytosol)
   Genes: (ERR1022486.contigs.RAST.CDS.366 or ERR1022486.contigs.RAST.CDS.1920) and ERR1022486.contigs.RAST.CDS.366
   MetaNetX MNXR105033

5. UDP-N-acetylglucosamine 2-epimerase (UAG2E), EC 5.1.3.14
   UDP-N-acetyl-alpha-D-glucosamine(2-) <=> UDP-N-acetyl-D-mannosamine  (cytosol)
   MetaNetX MNXR55976

6. beta-1,4-N-acetylmannosaminyltransferase (UACMAMAT), EC 2.4.1.187
   UDP-N-acetyl-D-mannosamine + Undecaprenyl diphospho N-acetyl-glucosamine <=> N-Acetyl-beta-D-mannosaminyl-1,4-N-acetyl-D- glucosaminyldiphosphoundecaprenol + H+ + UDP  (cytosol)
   MetaNetX MNXR71097

7. UDP-N-Acetylglucosamine 4-Epimerase (UAG4E), EC 5.1.3.7
   UDP-N-acetyl-alpha-D-glucosamine(2-) <=> UDP-N-acetyl-D-galactosamine(2-)  (cytosol)
   Genes: ERR1022486.contigs.RAST.CDS.509 or ERR1022486.contigs.RAST.CDS.1536 or ERR1022486.contigs.RAST.CDS.469
   MetaNetX MNXR55978

8. UDP-N-acetylglucosamine 1-carboxyvinyltransferase (EC 2.5.1.7) (UAGCVT_r)
   Phosphoenolpyruvate + UDP-N-acetyl-alpha-D-glucosamine(2-) <=> phosphate + UDP-N-acetyl-3-O-(1-carboxyvinyl)-D-glucosamine  (cytosol)
   Genes: ERR1022486.contigs.RAST.CDS.1833 or ERR1022486.contigs.RAST.CDS.438
   MetaNetX MNXR55980